# Lipid metabolism > glycerolipid biosynthesis > triacylglycerol > acyl-CoA:diacylglycerol acyltransferase activities > cytosolic acyl-CoA:diacylglycerol acyltransferase (DGAT3)

Organism: Oryza sativa Kitaake
Source: MapMan bin assignment (PLAZA 5.0)

Genes assigned to this bin (1):
- OsKitaake05g027500

Identifier: 5.2.3.1.3
Parent bin: Lipid metabolism > glycerolipid biosynthesis > triacylglycerol > acyl-CoA:diacylglycerol acyltransferase activities
